Organism: Arabidopsis thaliana
Source: MapMan bin assignment (Mercator4 X4, Ensembl Plants 39)

Genes assigned to this bin (4):
- PRORP2 (proteinaceous RNase P 2)
- PRORP3 (proteinaceous RNase P 3)
- PRORP1 (proteinaceous RNase P 1)
- AT5G60430 (antiporter/ drug transporter)

MapMan bin: RNA processing > ribonuclease activities > RNase P ribonuclease activities > protein-only RNase P
Identifier: 16.5.1.1
Parent bin: RNA processing > ribonuclease activities > RNase P ribonuclease activities
